One subsystem of 1544413.3 (emmamglass/ProbioticsAndWomensHealth), a genome-scale metabolic model of Corynebacterium lowii: 9 reactions and 10 genes.
The model file names no subsystems; reactions are grouped by the subsystem or pathway that their identifiers have in BiGG, VMH, KEGG or MetaCyc, so a group may be only a fragment of its pathway.
Identifiers like cted:CTEST_02655 are KEGG genes, often of other species, which seem to stand in for this genome's matching genes.

reaction | equation | compartment | EC | gene rule | PMID
Isocitrate Dehydrogenase (Nadp+) | NADP + Isocitrate → NADPH + CO2 + 2-Oxoglutarate | cytosol | 1.1.1.42 | cted:CTEST_02655 | -
S-adenosylmethioninamine:cadaverine 3-aminopropyltransferase | Cadaverine + S-Adenosylmethioninamine ⇌ Aminopropylcadaverine + H+ + 5-Methylthioadenosine | cytosol | 2.5.1.16 | rpj:N234_18110 or chn:A605_12320 or pig:EGT29_20385 | -
(5-Glutamyl)-peptide:amino-acid 5-glutamyltransferase | R-S-Glutathione + H2O ⇌ R-S-Cysteinylglycine + L-Glutamate | cytosol | 2.3.2.2 | cgy:CGLY_16425 | -
Gamma-Glutamylcysteine Synthetase | L-Cysteine + ATP + L-Glutamate → Phosphate + gamma-Glutamylcysteine + ADP + H+ | cytosol | 6.3.2.2 | cfk:CFRA_10445 or req:REQ_04660 | -
Glutathione Gamma-Glutamylaminopeptidase | H2O + GSH ⇌ L-Glutamate + Cys-Gly | cytosol | 2.3.2.2, 3.4.19.13 | cgy:CGLY_16425 | -
L-cysteinylglycine dipeptidase | Cys-Gly + H2O ⇌ Glycine + L-Cysteine | cytosol | 3.4.11.1, 3.4.11.2, 3.4.11.23 | cdo:CDOO_09640 or cfk:CFRA_09265 | -
Cytosol Aminopeptidase | R-S-Cysteinylglycine + H2O ⇌ R-S-Alanine + Glycine | cytosol | 3.4.11.1, 3.4.11.2, 3.4.11.23 | cdo:CDOO_09640 or cfk:CFRA_09265 | -
Glutathione:L-Amino-Acid 5-Glutamyltransferase | L-Amino acid + GSH ⇌ (5-L-Glutamyl)-L-amino acid + Cys-Gly | cytosol | 2.3.2.2 | cgy:CGLY_16425 | -
Glutathione Reductase (Nadph) | Oxidized glutathione + NADPH + H+ ⇌ NADP + 2 GSH | cytosol | 1.6.4.2, 1.8.1.7 | llm:llmg_2331 | -

Genes: cfk:CFRA_10445, req:REQ_04660, cdo:CDOO_09640, cfk:CFRA_09265, cted:CTEST_02655, rpj:N234_18110, chn:A605_12320, pig:EGT29_20385, cgy:CGLY_16425, llm:llmg_2331

Subsystem: Glutathione metabolism